L-arabinose degradation via L-ribulose in Bombilactobacillus mellis

Class: Carbohydrate degradation. Proteins placed by automatic annotation (unreviewed entries).

Sub-pathway: D-xylulose 5-phosphate from L-arabinose (bacterial route)
Step 1 of 3: L-arabinose isomerase (EC 5.3.1.4). Genes: araA (JG29_01690, A0A0F4KXL0)
  beta-L-arabinopyranose = L-ribulose [RHEA:14821]
